Pantothenate/CoA biosynthesis in Candidatus Comchoanobacter bicostacola Comchoano-1

Genome GCF_024172705.1 (Gammaproteobacteria); 1 of 13 orthologous groups present.

- CoaE, Dephospho-CoA kinase (COG0237; EC 2.7.1.24): MMH89_RS00705 (WP_258568468.1, 187 aa)
  3'-dephospho-CoA + ATP = ADP + CoA + H(+)
Not found in this genome: PanB (COG0413), PanE (COG1893), PanD (COG0853), GadA (COG0076), PanC (COG0414), aPPS (COG1701), CoaA (COG1072), PanK (COG5146), PoK (COG1829), CoaBC (COG0452), CoaD (COG0669), CAB4 (COG1019)
